MapMan bin: Protein homeostasis > protein quality control > ribosome-associated chaperone activities > NAC chaperone heterodimer > subunit alpha
Species: Selaginella moellendorffii
Database: MapMan bin assignment (PLAZA 5.0)
Identifier: 19.1.2.1.1
Parent bin: Protein homeostasis > protein quality control > ribosome-associated chaperone activities > NAC chaperone heterodimer

Genes assigned to this bin (1):
- SMO141G0113
